A KEGG organism pathway
Organism: Peribacillus simplex (Prokaryotes > Bacteria > Bacilli > Peribacillus)
Derived from the reference map by orthology, which does not show that the pathway is active here.

[Reaction sequence 1]
Step 1: Pyruvate + Thiamin diphosphate => 2-(alpha-Hydroxyethyl)thiamine diphosphate. Pyruvate + Thiamin diphosphate <=> 2-(alpha-Hydroxyethyl)thiamine diphosphate + CO2 (R00014, EC 1.2.4.1). Catalysed by pyruvate dehydrogenase E1 component subunit alpha: UP17_06955; pyruvate dehydrogenase E1 component subunit beta: UP17_06960.
Step 2: 2-(alpha-Hydroxyethyl)thiamine diphosphate + Enzyme N6-(lipoyl)lysine <=> [Dihydrolipoyllysine-residue acetyltransferase] S-acetyldihydrolipoyllysine + Thiamin diphosphate (R03270, EC 1.2.4.1). Catalysed by pyruvate dehydrogenase E1 component subunit alpha: UP17_06955; pyruvate dehydrogenase E1 component subunit beta: UP17_06960.
Step 3: [Dihydrolipoyllysine-residue acetyltransferase] S-acetyldihydrolipoyllysine <=> Acetyl-CoA + Enzyme N6-(dihydrolipoyl)lysine. Acetyl-CoA + Enzyme N6-(dihydrolipoyl)lysine <=> CoA + [Dihydrolipoyllysine-residue acetyltransferase] S-acetyldihydrolipoyllysine (R02569, EC 2.3.1.12). Catalysed by pyruvate dehydrogenase E2 component (dihydrolipoyllysine-residue acetyltransferase): UP17_11935, UP17_06965.
Alternative to steps 1-3: Pyruvate => Acetyl-CoA. Pyruvate + CoA + NAD+ <=> Acetyl-CoA + CO2 + NADH + H+ (R00209, EC 1.2.1.104). Catalysed by pyruvate dehydrogenase E1 component subunit alpha: UP17_06955; pyruvate dehydrogenase E1 component subunit beta: UP17_06960; dihydrolipoyl dehydrogenase: UP17_05225, UP17_10545, UP17_06970, UP17_11900, acoL (UP17_11940), UP17_16010; pyruvate dehydrogenase E2 component (dihydrolipoyllysine-residue acetyltransferase): UP17_11935, UP17_06965. Alternatively: 2 Reduced ferredoxin + Acetyl-CoA + CO2 + 2 H+ <=> 2 Oxidized ferredoxin + Pyruvate + CoA (R01196, EC 1.2.7.11). Catalysed by 2-oxoglutarate/2-oxoacid ferredoxin oxidoreductase subunit alpha: UP17_08195; 2-oxoglutarate/2-oxoacid ferredoxin oxidoreductase subunit beta: UP17_08200.
Step 4: Enzyme N6-(dihydrolipoyl)lysine <=> Enzyme N6-(lipoyl)lysine. Enzyme N6-(dihydrolipoyl)lysine + NAD+ <=> Enzyme N6-(lipoyl)lysine + NADH + H+ (R07618, EC 1.8.1.4). Catalysed by dihydrolipoyl dehydrogenase: UP17_05225, UP17_10545, UP17_06970, UP17_11900, acoL, UP17_16010.

[Reaction sequence 2]
Step 1: Acetyl-CoA <=> Acetyl phosphate. Acetyl-CoA + Orthophosphate <=> CoA + Acetyl phosphate (R00230, EC 2.3.1.8). Catalysed by phosphate acetyltransferase: eutD (UP17_24420).
Step 2: Acetyl phosphate <=> Acetate. ATP + Acetate <=> ADP + Acetyl phosphate (R00315, EC 2.7.2.1). Catalysed by acetate kinase: UP17_18300.

[Further reactions]
Pyruvate <=> Phosphoenolpyruvate. ATP + Pyruvate + Orthophosphate <=> AMP + Phosphoenolpyruvate + Diphosphate (R00206, EC 2.7.9.1). Catalysed by pyruvate, orthophosphate dikinase: UP17_14485.
Oxaloacetate <=> (S)-Malate. (S)-Malate + NAD+ <=> Oxaloacetate + NADH + H+ (R00342, EC 1.1.1.37). Catalysed by malate dehydrogenase: UP17_18150.
Phosphoenolpyruvate => Pyruvate. ATP + Pyruvate <=> ADP + Phosphoenolpyruvate (R00200, EC 2.7.1.40). Catalysed by pyruvate kinase: UP17_18190.
Acetate <=> Acetyl adenylate. ATP + Acetate <=> Diphosphate + Acetyl adenylate (R00316, EC 6.2.1.1). Catalysed by acetyl-CoA synthetase: UP17_18385, UP17_18440.
Acetyl adenylate <=> Acetyl-CoA. Acetyl adenylate + CoA <=> AMP + Acetyl-CoA (R00236, EC 6.2.1.1). Catalysed by acetyl-CoA synthetase: UP17_18385, UP17_18440.
Acetyl-CoA => Acetoacetyl-CoA. 2 Acetyl-CoA <=> CoA + Acetoacetyl-CoA (R00238, EC 2.3.1.9). Catalysed by acetyl-CoA C-acetyltransferase: UP17_19640, UP17_19735, UP17_24335, UP17_11305.
Acetyl-CoA => (S)-Malate. (S)-Malate + CoA <=> Acetyl-CoA + H2O + Glyoxylate (R00472, EC 2.3.3.9). Catalysed by malate synthase: UP17_18180.
(S)-Malate <=> Pyruvate. (S)-Malate + NAD+ <=> Pyruvate + CO2 + NADH + H+ (R00214, EC 1.1.1.38). Catalysed by malate dehydrogenase (oxaloacetate-decarboxylating): UP17_18215, UP17_06620.
Pyruvate => Oxaloacetate. ATP + Pyruvate + HCO3- <=> ADP + Orthophosphate + Oxaloacetate (R00344, EC 6.4.1.1). Catalysed by pyruvate carboxylase: UP17_07105.
Acetate <=> Acetyl-CoA. Succinyl-CoA + Acetate <=> Acetyl-CoA + Succinate (R10343, EC 2.8.3.18). Catalysed by succinyl-CoA:acetate CoA-transferase: UP17_02505.
Acetyl-CoA => Malonyl-CoA. ATP + Acetyl-CoA + HCO3- <=> ADP + Orthophosphate + Malonyl-CoA (R00742, EC 6.4.1.2). Catalysed by acetyl-CoA carboxylase, biotin carboxylase subunit: UP17_10225, UP17_11100, UP17_16105; acetyl-CoA carboxylase carboxyl transferase subunit alpha: UP17_18200, UP17_01765; acetyl-CoA carboxylase carboxyl transferase subunit beta: UP17_18205, UP17_01770; acetyl-CoA carboxylase biotin carboxyl carrier protein: UP17_10230, UP17_16110, UP17_11105.
Acetyl-CoA => alpha-Isopropylmalate. alpha-Isopropylmalate + CoA <=> Acetyl-CoA + 3-Methyl-2-oxobutanoic acid + H2O (R01213, EC 2.3.3.13). Catalysed by 2-isopropylmalate synthase: UP17_17725.
(R)-Lactate => Pyruvate. (R)-Lactate + 2 Ferricytochrome c <=> Pyruvate + 2 Ferrocytochrome c + 2 H+ (R00197, EC 1.1.2.4). Catalysed by D-lactate dehydrogenase (cytochrome): UP17_04610.
Oxaloacetate <=> Phosphoenolpyruvate. ATP + Oxaloacetate <=> ADP + Phosphoenolpyruvate + CO2 (R00341, EC 4.1.1.49). Catalysed by phosphoenolpyruvate carboxykinase (ATP): UP17_22040.
Phosphoenolpyruvate => Pyruvate. Nucleoside triphosphate + Pyruvate <=> NDP + Phosphoenolpyruvate (R02320, EC 2.7.1.40). Catalysed by pyruvate kinase: UP17_18190.
(S)-Malate <=> Fumarate. (S)-Malate <=> Fumarate + H2O (R01082, EC 4.2.1.2). Catalysed by fumarate hydratase, class I: UP17_02780; fumarate hydratase, class II: UP17_05350.
(S)-Malate <=> Oxaloacetate. (S)-Malate + FAD <=> Oxaloacetate + FADH2 (R01257, EC 1.1.5.4). Catalysed by malate dehydrogenase (quinone): UP17_02915.
(S)-Lactate <=> Pyruvate. (S)-Lactate + NAD+ <=> Pyruvate + NADH + H+ (R00703, EC 1.1.1.27). Catalysed by L-lactate dehydrogenase: ldh (UP17_18650).
Acetaldehyde <=> Acetyl-CoA. Acetaldehyde + CoA + NAD+ <=> Acetyl-CoA + NADH + H+ (R00228, EC 1.2.1.10). Catalysed by acetaldehyde/propanal dehydrogenase: UP17_10520.
Acetaldehyde <=> Acetate. Acetaldehyde + NAD+ + H2O <=> Acetate + NADH + H+ (R00710, EC 1.2.1.3). Catalysed by aldehyde dehydrogenase (NAD+): UP17_13275, UP17_06420, UP17_25100, UP17_04940.
Ethanol <=> Acetaldehyde. Ethanol + NAD+ <=> Acetaldehyde + NADH + H+ (R00754, EC 1.1.1.1). Catalysed by S-(hydroxymethyl)glutathione dehydrogenase / alcohol dehydrogenase: UP17_13880; alcohol dehydrogenase, propanol-preferring: UP17_02210.
(R)-S-Lactoylglutathione => (R)-Lactate. (R)-S-Lactoylglutathione + H2O <=> Glutathione + (R)-Lactate (R01736, EC 3.1.2.6). Catalysed by hydroxyacylglutathione hydrolase: UP17_04340, UP17_16425.
Methylglyoxal <=> (S)-Lactaldehyde. (S)-Lactaldehyde + NADP+ <=> Methylglyoxal + NADPH + H+ (R02260, EC 1.1.1.283). Catalysed by methylglyoxal/glyoxal reductase: UP17_18830, UP17_04645.
(R)-S-Lactoylglutathione <=> Methylglyoxal. (R)-S-Lactoylglutathione <=> Glutathione + Methylglyoxal (R02530, EC 4.4.1.5). Catalysed by lactoylglutathione lyase: UP17_22560, UP17_11770.

[Other genes on the map]
UP17_20160: bifunctional glyoxylate/hydroxypyruvate reductase B [K00090; EC 1.1.1.79, 1.1.1.81, 1.1.1.215]

Name of this pathway: Pyruvate metabolism - Peribacillus simplex
KEGG pathway bsj00620
Class: Metabolism > Carbohydrate metabolism

[Modules complete in this genome]
Phosphate acetyltransferase-acetate kinase pathway, acetyl-CoA => acetate (M00579)
Pyruvate oxidation, pyruvate => acetyl-CoA (M00307)
